1816691.3 (emmamglass/ProbioticsAndWomensHealth): Pentose phosphate pathway
Organism: Cohnella massiliensis
26 reactions and 60 genes.
The model file names no subsystems; reactions are grouped by the subsystem or pathway that their identifiers have in BiGG, VMH, KEGG or MetaCyc, so a group may be only a fragment of its pathway.
Gene identifiers with a prefix, such as coh:EAV92_09535, appear to be sequence matches in KEGG and can belong to other species.

1. Phosphoglucomutase, EC 5.4.2.2, 5.4.2.7
   Ribose 1-phosphate <-> alpha-D-Ribose 5-phosphate  (cytosol)
   Genes: coh:EAV92_09535 or coh:EAV92_17405 or salx:SALLE_v1c03860 or brw:GOP56_01800

2. Transketolase, EC 2.2.1.1
   D-Xylulose5-phosphate + alpha-D-Ribose 5-phosphate <-> Sedoheptulose7-phosphate + Glyceraldehyde3-phosphate  (cytosol)
   Genes: coh:EAV92_14425 or pow:IJ21_31800 or coh:EAV92_14615 or pow:IJ21_31790

3. 2-Dehydro-3-Deoxy-D-Gluconate-6-Phosphate D-Glyceraldehyde-3-Phosphate-Lyase, EC 4.1.2.-, 4.1.2.14
   2-Keto-3-deoxy-6-phosphogluconate <-> Pyruvate + Glyceraldehyde3-phosphate  (cytosol)
   Genes: sof:NCTC11214_04111 or coh:EAV92_14595 or lao:AOX59_03780

4. D-Fructose 6-phosphate:D-glyceraldehyde-3-phosphate glycolaldehyde transferase, EC 2.2.1.1
   D-Xylulose5-phosphate + D-Erythrose4-phosphate <-> Glyceraldehyde3-phosphate + 6-O-phosphonato-beta-D-fructofuranose  (cytosol)
   Genes: coh:EAV92_14425 or pow:IJ21_31800 or coh:EAV92_14615 or pow:IJ21_31790

5. Transaldolase, EC 2.2.1.2
   Glyceraldehyde3-phosphate + Sedoheptulose7-phosphate <-> D-fructose-6-phosphate + D-Erythrose4-phosphate  (cytosol)
   Genes: pow:IJ21_16720 or pbk:Back11_15580

6. 2-Deoxy-D-Ribose-5-Phosphate Acetaldehyde-Lyase (D-Glyceraldehyde-3-Phosphate-Forming), EC 4.1.2.4
   deoxyribose-5-phosphate <-> Acetaldehyde + Glyceraldehyde3-phosphate  (cytosol)
   Genes: coh:EAV92_03610

7. D-Arabino-Hex-3-Ulose-6-Phosphate Isomerase, EC 5.3.1.27
   D-arabino-6-Phospho-hex-3-ulose <-> 6-O-phosphonato-beta-D-fructofuranose  (cytosol)
   Genes: palb:EJC50_19850 or abi:Aboo_0638

8. 2-Deoxy-D-ribose 1-phosphate 1,5-phosphomutase, EC 5.4.2.7
   deoxyribose-1-phosphate <-> deoxyribose-5-phosphate  (cytosol)
   Genes: coh:EAV92_09535 or brw:GOP56_01800

9. Deoxyribokinase, EC 2.7.1.15
   ADP + H+ + deoxyribose-5-phosphate <-> Thyminose + ATP  (cytosol)
   Genes: pvg:CRN77_12695 or mbj:KQ51_01759 or gim:F1728_03440 or gym:GYMC10_4314 or tci:A7K98_02285 or pvl:AOB99_08105 or vga:BSQ33_03655

10. Gluconokinase, EC 2.7.1.12
   GLCN + ATP <-> 6-Phospho-D-gluconate + ADP + H+  (cytosol)
   Genes: pnp:IJ22_11240 or plen:EIM92_04680 or psj:PSJM300_09350

11. Phosphogluconate Dehydrogenase (Decarboxylating), EC 1.1.1.351, 1.1.1.44
   NADP + 6-Phospho-D-gluconate <-> NADPH + CO2 + D-Ribulose5-phosphate  (cytosol)
   Genes: coh:EAV92_04295 or pbk:Back11_15590 or snu:SPNA45_01674 or mkr:MKOR_00050

12. 5-phosphoribose isomerase, EC 5.3.1.6
   ribose-5-phosphate <-> D-Ribulose5-phosphate  (cytosol)
   Genes: hor:Hore_17930 or pnp:IJ22_06800 or coh:EAV92_17670 or afi:Acife_1013 or pcay:FRD00_24375

13. Erythrose-4-Phosphate Epimerase, EC 5.1.3.1
   D-Ribulose5-phosphate <-> D-Xylulose5-phosphate  (cytosol)
   Genes: pow:IJ21_20790

14. D-Arabino-Hex-3-Ulose-6-Phosphate Formaldehyde-Lyase (D-Ribulose-5-Phosphate-Forming), EC 4.1.2.43
   Formaldehyde + D-Ribulose5-phosphate <-> D-arabino-6-Phospho-hex-3-ulose  (cytosol)
   Genes: pswu:SY83_08105

15. 6-Phosphogluconolactonase, EC 3.1.1.31
   6-phospho-D-glucono-1-5-lactone + H2O <-> H+ + 6-Phospho-D-gluconate  (cytosol)
   Genes: ppsc:EHS13_33825 or pprt:ET464_13130 or scc:Spico_0154

16. Ribokinase, EC 2.7.1.15
   ATP + D-Ribose <-> ADP + H+ + ribose-5-phosphate  (cytosol)
   Genes: pvg:CRN77_12695 or mbj:KQ51_01759 or gim:F1728_03440 or gym:GYMC10_4314 or tci:A7K98_02285 or pvl:AOB99_08105 or vga:BSQ33_03655

17. 5-phosphoribose pyrophosphorylase, EC 2.7.6.1
   ATP + ribose-5-phosphate <-> PRPP + AMP + H+  (cytosol)
   Genes: cohn:KCTCHS21_05070 or cohn:KCTCHS21_00470

18. beta-D-Glucose:NADP+ 1-oxoreductase, EC 1.1.1.119, 1.1.1.47
   NADP + beta-D-Glucose <-> Gluconolactone + NADPH + H+  (cytosol)
   Genes: kbs:EPA93_10790 or pri:PRIO_3737 or pjd:Pjdr2_4220 or pow:IJ21_12140 or pprt:ET464_05670

19. beta-D-Glucose:NAD+ 1-oxoreductase, EC 1.1.1.118, 1.1.1.47
   NAD + beta-D-Glucose <-> NADH + H+ + Gluconolactone  (cytosol)
   Genes: kbs:EPA93_10790 or pri:PRIO_3737 or pjd:Pjdr2_4220 or pow:IJ21_12140 or pprt:ET464_05670

20. D-glucose:ubiquinone oxidoreductase, EC 1.1.5.2
   Q + ALPHA-D-GLUCOSE <-> Gluconolactone + QH2  (cytosol)
   Genes: lby:Lbys_1799 or rba:RB10127 or camu:CA2015_3621

21. D-Gluconate:Nadp+ 2-Oxidoreductase, EC 1.1.1.215
   NADP + GLCN <-> 2-Dehydro-D-gluconate + NADPH + H+  (cytosol)
   Genes: pprt:ET464_04510

22. D-Gluconate:(acceptor) 2-oxidoreductase, EC 1.1.99.3
   FAD + GLCN <-> 2-Dehydro-D-gluconate + FADH2  (cytosol)
   Genes: pjd:Pjdr2_2941 or cohn:KCTCHS21_35690

23. 6-phosphoglucose dehydrogenase, EC 1.1.1.49
   NADP + beta-D-Glucose 6-phosphate <-> NADPH + H+ + 6-phospho-D-glucono-1-5-lactone  (cytosol)
   Genes: tco:Theco_0388 or coh:EAV92_01100

24. D-Gluconate Hydro-Lyase (2-Dehydro-3-Deoxy-D-Gluconate-Forming), EC 4.2.1.140, 4.2.1.39
   GLCN -> 2-keto-3-deoxygluconate + H2O  (cytosol)
   Genes: pprt:ET464_05675

25. ATP:2-dehydro-3-deoxy-D-gluconate 6-phosphotransferase, EC 2.7.1.45
   ATP + 2-keto-3-deoxygluconate <-> 2-Dehydro-3-deoxy-D-galactonate 6-phosphate + ADP + H+  (cytosol)
   Genes: coh:EAV92_14590 or pib:BBD41_17175 or llp:GH975_03455

26. ATP:(R)-glycerate 2-phosphotransferase, EC 2.7.1.-, 2.7.1.165, 2.7.1.31
   ATP + Glycerate <-> ADP + H+ + 2-Phospho-D-glycerate  (cytosol)
   Genes: pnp:IJ22_04580

Genes: coh:EAV92_09535, coh:EAV92_17405, salx:SALLE_v1c03860, brw:GOP56_01800, hor:Hore_17930, pnp:IJ22_06800, coh:EAV92_17670, afi:Acife_1013, pcay:FRD00_24375, palb:EJC50_19850, abi:Aboo_0638, cohn:KCTCHS21_05070, cohn:KCTCHS21_00470, pnp:IJ22_11240, plen:EIM92_04680, psj:PSJM300_09350, sof:NCTC11214_04111, coh:EAV92_14595, lao:AOX59_03780, pvg:CRN77_12695, mbj:KQ51_01759, gim:F1728_03440, gym:GYMC10_4314, tci:A7K98_02285, pvl:AOB99_08105, vga:BSQ33_03655, coh:EAV92_04295, pbk:Back11_15590, snu:SPNA45_01674, mkr:MKOR_00050, pow:IJ21_20790, ppsc:EHS13_33825, pprt:ET464_13130, scc:Spico_0154, coh:EAV92_14425, pow:IJ21_31800, coh:EAV92_14615, pow:IJ21_31790, coh:EAV92_14590, pib:BBD41_17175, llp:GH975_03455, kbs:EPA93_10790, pri:PRIO_3737, pjd:Pjdr2_4220, pow:IJ21_12140, pprt:ET464_05670, pprt:ET464_04510, tco:Theco_0388, coh:EAV92_01100, pjd:Pjdr2_2941, cohn:KCTCHS21_35690, lby:Lbys_1799, rba:RB10127, camu:CA2015_3621, pow:IJ21_16720, pbk:Back11_15580, pprt:ET464_05675, pswu:SY83_08105, pnp:IJ22_04580, coh:EAV92_03610